Pentose phosphate pathway in Cairina moschata

Class: Carbohydrate degradation. Proteins placed by automatic annotation (unreviewed entries).

Sub-pathway: D-glyceraldehyde 3-phosphate and beta-D-fructose 6-phosphate from D-ribose 5-phosphate and D-xylulose 5-phosphate (non-oxidative stage)
Step 2 of 3: transaldolase (EC 2.2.1.2). Genes: ENSCMMG00000001155.1 (A0A8C3B6T7)
  D-sedoheptulose 7-phosphate + D-glyceraldehyde 3-phosphate = D-erythrose 4-phosphate + beta-D-fructose 6-phosphate [RHEA:17053]

Sub-pathway: D-ribulose 5-phosphate from D-glucose 6-phosphate (oxidative stage)
Step 3 of 3: phosphogluconate dehydrogenase (NADP(+)-dependent, decarboxylating) (EC 1.1.1.44). Genes: ENSCMMG00000009391.1 (A0A8C3C783)
  6-phospho-D-gluconate + NADP(+) = D-ribulose 5-phosphate + CO2 + NADPH [RHEA:10116]

Not placed at a step:
Other members. Genes: ENSCMMG00000007776.1 (A0A8C3BZ94), ENSCMMG00000013596.1 (A0A8C3CN90), ENSCMMG00000008597.1 (A0A8C3GJ68)
